Glutathione metabolism in Candidatus Pantoea soli

Class: Sulfur metabolism. Proteins placed by automatic annotation (unreviewed entries).

Member: glutathione gamma-glutamate hydrolase (EC 3.4.19.13); gamma-glutamyltransferase (EC 2.3.2.2). Genes: D8B20_01325 (A0A518X8W0)
  an S-substituted glutathione + H2O = an S-substituted L-cysteinylglycine + L-glutamate [RHEA:59468]
  an N-terminal (5-L-glutamyl)-[peptide] + an alpha-amino acid = 5-L-glutamyl amino acid + an N-terminal L-alpha-aminoacyl-[peptide] [RHEA:23904]
  glutathione + H2O = L-cysteinylglycine + L-glutamate [RHEA:28807]
